# Mismatch repair - Ligilactobacillus ruminis
KEGG pathway lrm03430
Organism: Ligilactobacillus ruminis (Prokaryotes > Bacteria > Bacilli > Ligilactobacillus)
Genes are placed on KEGG's reference pathway by orthology. The organism may not use every step.
Class: Genetic Information Processing > Replication and repair

## Genes
* mutS (LRC_14250): DNA mismatch repair protein MutS [K03555]
* LRC_13940: DNA mismatch repair protein [K07456]
* mutL (LRC_14240): DNA mismatch repair protein [K03572]
* LRC_04260: ATP-dependent DNA helicase [K03657; EC 5.6.2.4]
* pcrA (LRC_05020): ATP-dependent DNA helicase [K03657; EC 5.6.2.4]
* LRC_18280: ATP-dependent DNA helicase [K03657; EC 5.6.2.4]
* LRC_08320: exodeoxyribonuclease VII large subunit [K03601; EC 3.1.11.6]
* LRC_08330: exodeoxyribonuclease VII small subunit [K03602; EC 3.1.11.6]
* ssb (LRC_00090): single stranded binding protein [K03111]
* polC (LRC_10350): DNA polymerase III alpha subunit [K02337; EC 2.7.7.7]
* polC (LRC_10110): DNA polymerase III PolC [K03763; EC 2.7.7.7]
* dnaN (LRC_00020): DNA polymerase III subunit beta [K02338; EC 2.7.7.7]
* dnaX (LRC_05840): DNA polymerase III subunit gamma/tau [K02343; EC 2.7.7.7]
* holA (LRC_12550): DNA polymerase III subunit delta [K02340; EC 2.7.7.7]
* rpoE (LRC_05900): DNA polymerase III subunit delta [K02341; EC 2.7.7.7]
* dnaQ (LRC_06570): DNA-directed DNA polymerase III, epsilon chain [K02342; EC 2.7.7.7]
* lig (LRC_05030): NAD-dependent DNA ligase [K01972; EC 6.5.1.2]
